MapMan bin: Photosynthesis > photophosphorylation > photosystem I > PS-I complex > component PsaL
Species: Dioscorea dumetorum
Database: MapMan bin assignment (PLAZA 5.0)
Identifier: 1.1.4.2.12
Parent bin: Photosynthesis > photophosphorylation > photosystem I > PS-I complex

Genes assigned to this bin (2):
- DDU441G0013
- DDU739G0139
